A KEGG organism pathway
Organism: Octadecabacter antarcticus (Prokaryotes > Bacteria > Alphaproteobacteria > Octadecabacter)
Projected from a reference pathway through KEGG orthologs, so not all of it need apply to this organism.

[Reactions]
Maleic acid <=> Fumarate (R01087, EC 5.2.1.1). Catalysed by maleate isomerase: OAN307_c42120.
Nicotinate D-ribonucleotide <=> Deamino-NAD+. ATP + Nicotinate D-ribonucleotide <=> Diphosphate + Deamino-NAD+ (R03005, EC 2.7.7.18). Catalysed by nicotinate-nucleotide adenylyltransferase: OAN307_c40320.
Deamino-NAD+ => NAD+. ATP + Deamino-NAD+ + Ammonia <=> AMP + Diphosphate + NAD+ (R00189, EC 6.3.1.5). Catalysed by NAD+ synthase: nadE (OAN307_c08260).
Succinate semialdehyde => Succinate. Succinate semialdehyde + NAD+ + H2O <=> Succinate + NADH + H+ (R00713, EC 1.2.1.16). Catalysed by succinate-semialdehyde dehydrogenase / glutarate-semialdehyde dehydrogenase: gabD3 (OAN307_c07850), gabD2 (OAN307_c06810), OAN307_c20020, gabD4 (OAN307_c19310), gabD1 (OAN307_c35000).
Succinate semialdehyde => Succinate. Succinate semialdehyde + NADP+ + H2O <=> Succinate + NADPH + H+ (R00714, EC 1.2.1.16, 1.2.1.79). Catalysed by succinate-semialdehyde dehydrogenase / glutarate-semialdehyde dehydrogenase: gabD3, gabD2, OAN307_c20020, gabD4, gabD1.
6-Hydroxynicotinate => 6-Oxo-1,4,5,6-tetrahydronicotinate. 6-Hydroxynicotinate + Reduced ferredoxin <=> 6-Oxo-1,4,5,6-tetrahydronicotinate + Oxidized ferredoxin (R03164, EC 1.3.7.1). Catalysed by 6-hydroxynicotinate reductase: OAN307_c22970.
6-Oxo-1,4,5,6-tetrahydronicotinate => 2-Formylglutarate. 6-Oxo-1,4,5,6-tetrahydronicotinate + 2 H2O <=> 2-Formylglutarate + Ammonia (R07984, EC 3.5.2.18). Catalysed by enamidase: OAN307_c22910.
Nicotinate D-ribonucleotide <=> Nicotinate. Nicotinate D-ribonucleotide + Diphosphate + ADP + Orthophosphate <=> Nicotinate + 5-Phospho-alpha-D-ribose 1-diphosphate + ATP + H2O + H+ (R01724, EC 6.3.4.21). Catalysed by nicotinate phosphoribosyltransferase: pncB (OAN307_c00110).
Nicotinate D-ribonucleotide => Nicotinate D-ribonucleoside. Nicotinate D-ribonucleotide + H2O <=> Nicotinate D-ribonucleoside + Orthophosphate (R03346, EC 3.1.3.5). Catalysed by 5'/3'-nucleotidase: surE (OAN307_c21350); 5'-nucleotidase / UDP-sugar diphosphatase: OAN307_c36800.
Nicotinate D-ribonucleoside <=> Nicotinate. Nicotinate D-ribonucleoside + Orthophosphate <=> Nicotinate + alpha-D-Ribose 1-phosphate + H+ (R02295, EC 2.4.2.1). Catalysed by purine-nucleoside phosphorylase: OAN307_c41270; purine-nucleoside phosphorylase: deoD (OAN307_c41410).
Deamino-NAD+ => Nicotinate D-ribonucleotide. Deamino-NAD+ + H2O <=> AMP + Nicotinate D-ribonucleotide (R03004, EC 3.6.1.22, 3.6.1.9). Catalysed by NAD+ diphosphatase: OAN307_c05850; nucleoside triphosphate diphosphatase: mazG (OAN307_c27300).
Nicotinamide => Nicotinate. Nicotinamide + H2O <=> Nicotinate + Ammonia (R01268, EC 3.5.1.19). Catalysed by nicotinamidase/pyrazinamidase: pncA (OAN307_c00080).
NAD+ => Nicotinamide D-ribonucleotide. NAD+ + H2O <=> AMP + Nicotinamide D-ribonucleotide (R00103, EC 3.6.1.22, 3.6.1.9). Catalysed by NAD+ diphosphatase: OAN307_c05850; nucleoside triphosphate diphosphatase: mazG.
Nicotinamide D-ribonucleotide <=> NAD+. ATP + Nicotinamide D-ribonucleotide <=> Diphosphate + NAD+ (R00137, EC 2.7.7.18). Catalysed by nicotinate-nucleotide adenylyltransferase: OAN307_c40320.
NAD+ => NADP+. ATP + NAD+ <=> ADP + NADP+ (R00104, EC 2.7.1.23). Catalysed by NAD+ kinase: OAN307_c37110.
NAD+ <=> NADP+. NADPH + NAD+ + H+ <=> NADP+ + NADH + H+ (R13176, EC 7.1.1.1). Catalysed by proton-translocating NAD(P)+ transhydrogenase subunit alpha: pntA (OAN307_c12380); proton-translocating NAD(P)+ transhydrogenase subunit beta: pntB (OAN307_c12390).
Nicotinamide D-ribonucleotide => Nicotinate D-ribonucleotide. Nicotinamide D-ribonucleotide + H2O <=> Nicotinate D-ribonucleotide + Ammonia (R02322, EC 3.5.1.42). Catalysed by nicotinamide-nucleotide amidase: OAN307_c25090.
Nicotinamide D-ribonucleotide => Nicotinamide-beta-riboside. Nicotinamide D-ribonucleotide + H2O <=> Nicotinamide-beta-riboside + Orthophosphate (R02323, EC 3.1.3.5). Catalysed by 5'/3'-nucleotidase: surE; 5'-nucleotidase / UDP-sugar diphosphatase: OAN307_c36800.
Nicotinamide-beta-riboside <=> Nicotinamide. Nicotinamide-beta-riboside + Orthophosphate <=> Nicotinamide + alpha-D-Ribose 1-phosphate (R02294, EC 2.4.2.1). Catalysed by purine-nucleoside phosphorylase: OAN307_c41270; purine-nucleoside phosphorylase: deoD.

Name of this pathway: Nicotinate and nicotinamide metabolism - Octadecabacter antarcticus
KEGG pathway oat00760
Class: Metabolism > Metabolism of cofactors and vitamins
